Organism: Pseudoteredinibacter isoporae. Proteins placed by automatic annotation (unreviewed entries).

Sub-pathway: (S)-malate from isocitrate
Step 2 of 2: malate synthase (EC 2.3.3.9). Genes: glcB (HNR48_001904, A0A7X0JSU8)
  glyoxylate + acetyl-CoA + H2O = (S)-malate + CoA + H(+) [RHEA:18181]

Pathway: glyoxylate cycle (carbohydrate metabolism) in Pseudoteredinibacter isoporae.
